Pathway: Folate biosynthesis - Burkholderia diffusa
KEGG pathway bdf00790
Organism: Burkholderia diffusa (Prokaryotes > Bacteria > Betaproteobacteria > Burkholderia)
Genes are placed on KEGG's reference pathway by orthology. The organism may not use every step.
Class: Metabolism > Metabolism of cofactors and vitamins

[Tetrahydrofolate biosynthesis, GTP => THF (module M00126, complete in this genome)]
1) GTP => Formamidopyrimidine nucleoside triphosphate. GTP + H2O <=> Formamidopyrimidine nucleoside triphosphate (R00428, EC 3.5.4.16). Catalysed by GTP cyclohydrolase IA: WI26_15555, WI26_20760; GTP cyclohydrolase IB: WI26_18155.
2) Formamidopyrimidine nucleoside triphosphate => 2,5-Diaminopyrimidine nucleoside triphosphate. Formamidopyrimidine nucleoside triphosphate + H2O <=> 2,5-Diaminopyrimidine nucleoside triphosphate + Formate (R05046, EC 3.5.4.16). Catalysed by GTP cyclohydrolase IA: WI26_15555, WI26_20760; GTP cyclohydrolase IB: WI26_18155.
3) 2,5-Diaminopyrimidine nucleoside triphosphate <=> 2,5-Diamino-6-(5'-triphosphoryl-3',4'-trihydroxy-2'-oxopentyl)-amino-4-oxopyrimidine (R05048, EC 3.5.4.16). Catalysed by GTP cyclohydrolase IA: WI26_15555, WI26_20760; GTP cyclohydrolase IB: WI26_18155.
4) 2,5-Diamino-6-(5'-triphosphoryl-3',4'-trihydroxy-2'-oxopentyl)-amino-4-oxopyrimidine => 7,8-Dihydroneopterin 3'-triphosphate. 7,8-Dihydroneopterin 3'-triphosphate + H2O <=> 2,5-Diamino-6-(5'-triphosphoryl-3',4'-trihydroxy-2'-oxopentyl)-amino-4-oxopyrimidine (R04639, EC 3.5.4.16). Catalysed by GTP cyclohydrolase IA: WI26_15555, WI26_20760; GTP cyclohydrolase IB: WI26_18155.
5) 7,8-Dihydroneopterin 3'-triphosphate => Dihydroneopterin phosphate. 7,8-Dihydroneopterin 3'-triphosphate + H2O <=> Dihydroneopterin phosphate + Diphosphate (R04638, EC 3.6.1.67). Catalysed by dihydroneopterin triphosphate diphosphatase: WI26_13135.
6) Dihydroneopterin phosphate => 7,8-Dihydroneopterin. Reaction R04621. No gene is listed for this step.
7) 7,8-Dihydroneopterin => 6-(Hydroxymethyl)-7,8-dihydropterin. 7,8-Dihydroneopterin <=> Glycolaldehyde + 6-(Hydroxymethyl)-7,8-dihydropterin (R03504, EC 4.1.2.25). Catalysed by 7,8-dihydroneopterin aldolase/epimerase/oxygenase: WI26_14370, WI26_24705.
8) 6-(Hydroxymethyl)-7,8-dihydropterin => 6-Hydroxymethyl-7,8-dihydropterin diphosphate. ATP + 6-(Hydroxymethyl)-7,8-dihydropterin <=> AMP + 6-Hydroxymethyl-7,8-dihydropterin diphosphate (R03503, EC 2.7.6.3). Catalysed by 2-amino-4-hydroxy-6-hydroxymethyldihydropteridine diphosphokinase: WI26_03255.
9) From the product of step 7: 6-(Hydroxymethyl)-7,8-dihydropterin => Dihydropteroate. 6-(Hydroxymethyl)-7,8-dihydropterin + 4-Aminobenzoate <=> Dihydropteroate + H2O (R03066, EC 2.5.1.15). Catalysed by dihydropteroate synthase: WI26_05955.
10) From the product of step 8: 6-Hydroxymethyl-7,8-dihydropterin diphosphate => Dihydropteroate. 6-Hydroxymethyl-7,8-dihydropterin diphosphate + 4-Aminobenzoate <=> Diphosphate + Dihydropteroate (R03067, EC 2.5.1.15). Catalysed by dihydropteroate synthase: WI26_05955.
11) Dihydropteroate => Dihydrofolate. ATP + Dihydropteroate + L-Glutamate <=> ADP + Orthophosphate + Dihydrofolate (R02237, EC 6.3.2.12, 6.3.2.17). Catalysed by dihydrofolate synthase / folylpolyglutamate synthase: WI26_18580.
12) Dihydrofolate <=> Tetrahydrofolate. Tetrahydrofolate + NAD+ <=> Dihydrofolate + NADH + H+ (R00936, EC 1.5.1.3). Catalysed by dihydrofolate reductase: WI26_04925. Alternatively: Tetrahydrofolate + NADP+ <=> Dihydrofolate + NADPH + H+ (R00939, EC 1.5.1.3). Catalysed by dihydrofolate reductase: WI26_04925.

[PreQ1 biosynthesis, GTP => 7-Aminomethyl-7-deazaguanine (module M00988, complete in this genome)]
1) GTP => Formamidopyrimidine nucleoside triphosphate. Reaction R00428 (WI26_15555, WI26_20760, WI26_18155), as in step 1 of module M00126.
2) Formamidopyrimidine nucleoside triphosphate => 2,5-Diaminopyrimidine nucleoside triphosphate. Reaction R05046 (WI26_15555, WI26_20760, WI26_18155), as in step 2 of module M00126.
3) 2,5-Diaminopyrimidine nucleoside triphosphate => 2,5-Diamino-6-(5'-triphosphoryl-3',4'-trihydroxy-2'-oxopentyl)-amino-4-oxopyrimidine. Reaction R05048 (WI26_15555, WI26_20760, WI26_18155), as in step 3 of module M00126.
4) 2,5-Diamino-6-(5'-triphosphoryl-3',4'-trihydroxy-2'-oxopentyl)-amino-4-oxopyrimidine => 7,8-Dihydroneopterin 3'-triphosphate. Reaction R04639 (WI26_15555, WI26_20760, WI26_18155), as in step 4 of module M00126.
5) 7,8-Dihydroneopterin 3'-triphosphate => 6-Carboxy-5,6,7,8-tetrahydropterin. 7,8-Dihydroneopterin 3'-triphosphate + H2O <=> 6-Carboxy-5,6,7,8-tetrahydropterin + Acetaldehyde + Triphosphate (R09959, EC 4.1.2.50). Catalysed by 6-pyruvoyltetrahydropterin/6-carboxytetrahydropterin synthase: WI26_15100.
6) 6-Carboxy-5,6,7,8-tetrahydropterin => 7-Carboxy-7-carbaguanine. 6-Carboxy-5,6,7,8-tetrahydropterin <=> 7-Carboxy-7-carbaguanine + Ammonia (R10002, EC 4.3.99.3). Catalysed by 7-carboxy-7-deazaguanine synthase: WI26_15105, WI26_17165.
7) 7-Carboxy-7-carbaguanine => 7-Cyano-7-carbaguanine. 2 ATP + Ammonia + 7-Carboxy-7-carbaguanine <=> 2 AMP + 2 Diphosphate + 7-Cyano-7-carbaguanine (R09978, EC 6.3.4.20). Catalysed by 7-cyano-7-deazaguanine synthase: WI26_15110.
8) 7-Cyano-7-carbaguanine => 7-Aminomethyl-7-carbaguanine. 7-Aminomethyl-7-carbaguanine + 2 NADP+ <=> 7-Cyano-7-carbaguanine + 2 NADPH + 2 H+ (R07605, EC 1.7.1.13). Catalysed by 7-cyano-7-deazaguanine reductase: WI26_13200.

[Molybdenum cofactor biosynthesis, GTP => molybdenum cofactor (module M00880, complete in this genome)]
1) GTP => (8S)-3',8-Cyclo-7,8-dihydroguanosine 5'-triphosphate. GTP + S-Adenosyl-L-methionine + Reduced acceptor <=> (8S)-3',8-Cyclo-7,8-dihydroguanosine 5'-triphosphate + 5'-Deoxyadenosine + L-Methionine + Acceptor (R09394, EC 4.1.99.22). Catalysed by GTP 3',8-cyclase: WI26_05065, WI26_27115.
2) (8S)-3',8-Cyclo-7,8-dihydroguanosine 5'-triphosphate => Precursor Z. (8S)-3',8-Cyclo-7,8-dihydroguanosine 5'-triphosphate + H2O <=> Precursor Z + Diphosphate (R11372, EC 4.6.1.17). Catalysed by cyclic pyranopterin monophosphate synthase: moaC (WI26_12755).
3) Precursor Z => Molybdopterin. Precursor Z + 2 Thiocarboxy-[sulfur-carrier protein] <=> Molybdopterin + 2 Sulfur-carrier protein (R09395, EC 2.8.1.12). Catalysed by molybdopterin synthase catalytic subunit: WI26_08765, WI26_27110.
4) Molybdopterin => Adenylated molybdopterin. ATP + Molybdopterin <=> Diphosphate + Adenylated molybdopterin (R09726, EC 2.7.7.75). Catalysed by molybdopterin adenylyltransferase: WI26_04910.
5) Adenylated molybdopterin => Molybdoenzyme molybdenum cofactor. Adenylated molybdopterin + Molybdate <=> Molybdoenzyme molybdenum cofactor + AMP + H2O (R09735, EC 2.10.1.1). Catalysed by molybdopterin molybdotransferase: WI26_05055, WI26_08775, WI26_27120.

[Further reactions]
GTP => 2,5-Diamino-6-(5-phospho-D-ribosylamino)pyrimidin-4(3H)-one. GTP + 4 H2O <=> Formate + 2,5-Diamino-6-(5-phospho-D-ribosylamino)pyrimidin-4(3H)-one + 2 Orthophosphate (R00425, EC 3.5.4.25). Catalysed by GTP cyclohydrolase II: WI26_22900; 3,4-dihydroxy 2-butanone 4-phosphate synthase / GTP cyclohydrolase II: WI26_04240, WI26_20555.
7,8-Dihydroneopterin 3'-triphosphate => 6-Pyruvoyltetrahydropterin. 7,8-Dihydroneopterin 3'-triphosphate <=> 6-Pyruvoyltetrahydropterin + Triphosphate (R04286, EC 4.2.3.12). Catalysed by 6-pyruvoyltetrahydropterin/6-carboxytetrahydropterin synthase: WI26_15100.
7,8-Dihydroneopterin => 7,8-Dihydroxanthopterin. 7,8-Dihydroneopterin + Oxygen <=> 7,8-Dihydroxanthopterin + Formate + Glycolaldehyde (R11037, EC 1.13.11.81). Catalysed by 7,8-dihydroneopterin aldolase/epimerase/oxygenase: WI26_14370, WI26_24705.
7,8-Dihydroneopterin <=> 7,8-Dihydromonapterin (R11073, EC 5.1.99.8). Catalysed by 7,8-dihydroneopterin aldolase/epimerase/oxygenase: WI26_14370, WI26_24705.
Dihydrofolate <=> Folate. Dihydrofolate + NAD+ <=> Folate + NADH + H+ (R02235, EC 1.5.1.3). Catalysed by dihydrofolate reductase: WI26_04925.
Folate => Tetrahydrofolate. Tetrahydrofolate + 2 NAD+ <=> Folate + 2 NADH + 2 H+ (R00937, EC 1.5.1.3). Catalysed by dihydrofolate reductase: WI26_04925.
Tetrahydrofolate <=> THF-L-glutamate. ATP + Tetrahydrofolate + L-Glutamate <=> ADP + Orthophosphate + THF-L-glutamate (R00942, EC 6.3.2.17). Catalysed by dihydrofolate synthase / folylpolyglutamate synthase: WI26_18580.
Folate => Tetrahydrofolate. Tetrahydrofolate + 2 NADP+ <=> Folate + 2 NADPH + 2 H+ (R00940, EC 1.5.1.3). Catalysed by dihydrofolate reductase: WI26_04925.
Dihydrofolate <=> Folate. Dihydrofolate + NADP+ <=> Folate + NADPH + H+ (R02236, EC 1.5.1.3). Catalysed by dihydrofolate reductase: WI26_04925.
Tetrahydrobiopterin => 4a-Hydroxytetrahydrobiopterin. L-Phenylalanine + Tetrahydrobiopterin + Oxygen <=> L-Tyrosine + 4a-Hydroxytetrahydrobiopterin (R07211, EC 1.14.16.1). Catalysed by phenylalanine-4-hydroxylase: WI26_00420.
4a-Hydroxytetrahydrobiopterin => Dihydrobiopterin. 4a-Hydroxytetrahydrobiopterin <=> Dihydrobiopterin + H2O (R04734, EC 4.2.1.96). Catalysed by 4a-hydroxytetrahydrobiopterin dehydratase: WI26_00415.
7,8-Dihydrobiopterin => Tetrahydrobiopterin. Tetrahydrobiopterin + NADP+ <=> 7,8-Dihydrobiopterin + NADPH + H+ (R11765, EC 1.5.1.3). Catalysed by dihydrofolate reductase: WI26_04925.
Molybdoenzyme molybdenum cofactor => Guanylyl molybdenum cofactor. Molybdoenzyme molybdenum cofactor + GTP <=> Guanylyl molybdenum cofactor + Diphosphate (R11581, EC 2.7.7.77). Catalysed by molybdenum cofactor guanylyltransferase: WI26_05060.
Molybdoenzyme molybdenum cofactor => Cytidylyl molybdenum cofactor. Molybdoenzyme molybdenum cofactor + CTP <=> Cytidylyl molybdenum cofactor + Diphosphate (R11582, EC 2.7.7.76). Catalysed by molybdenum cofactor cytidylyltransferase: WI26_23255.
Chorismate => 4-Amino-4-deoxychorismate. Chorismate + L-Glutamine <=> 4-Amino-4-deoxychorismate + L-Glutamate (R01716, EC 2.6.1.85). Catalysed by para-aminobenzoate synthetase / 4-amino-4-deoxychorismate lyase: WI26_03240.
4-Amino-4-deoxychorismate => 4-Aminobenzoate. 4-Amino-4-deoxychorismate <=> 4-Aminobenzoate + Pyruvate (R05553, EC 4.1.3.38). Catalysed by para-aminobenzoate synthetase / 4-amino-4-deoxychorismate lyase: WI26_03240.
THF-polyglutamate <=> THF-polyglutamate. ATP + THF-polyglutamate(n) + L-Glutamate <=> ADP + Orthophosphate + THF-polyglutamate(n+1) (R04241, EC 6.3.2.17). Catalysed by dihydrofolate synthase / folylpolyglutamate synthase: WI26_18580.

[Compounds on the reference map, across all species]
GTP; Tetrahydrofolate; 5-Phospho-alpha-D-ribose 1-diphosphate; 4-Hydroxybenzoate; Chorismate; Glycolaldehyde; Dihydrobiopterin; Tetrahydrobiopterin; Dihydrofolate; Folate; 4-Aminobenzoate; Sepiapterin; Dihydropteroate; 5,6,7,8-Tetrahydromethanopterin; 6-(Hydroxymethyl)-7,8-dihydropterin; 2,5-Diamino-6-(5-phospho-D-ribosylamino)pyrimidin-4(3H)-one; Pyrimidodiazepine; 7,8-Dihydrobiopterin; THF-polyglutamate; 6-Pyruvoyltetrahydropterin; 6-Lactoyl-5,6,7,8-tetrahydropterin; 6-Hydroxymethyl-7,8-dihydropterin diphosphate; 7,8-Dihydroneopterin; 7,8-Dihydroneopterin 3'-triphosphate; Formamidopyrimidine nucleoside triphosphate; 2,5-Diaminopyrimidine nucleoside triphosphate; Molybdopterin; Dihydroneopterin phosphate; Neopterin; 7,8-Dihydromethanopterin; 2,5-Diamino-6-(5'-triphosphoryl-3',4'-trihydroxy-2'-oxopentyl)-amino-4-oxopyrimidine; Biopterin; THF-L-glutamate; 4-Amino-4-deoxychorismate; 4a-Hydroxytetrahydrobiopterin; 7-Cyano-7-carbaguanine; 7-Aminomethyl-7-carbaguanine; Molybdoenzyme molybdenum cofactor; Precursor Z; Tetrahydrosarcinapterin; Adenylated molybdopterin; Guanylyl molybdenum cofactor; 6-Carboxy-5,6,7,8-tetrahydropterin; 7-Carboxy-7-carbaguanine; L-threo-Tetrahydrobiopterin; 4-(beta-D-Ribofuranosyl)aniline 5'-phosphate; N-[(7,8-Dihydropterin-6-yl)methyl]-4-(beta-D-ribofuranosyl)aniline 5'-phosphate; 7,8-Dihydroneopterin 2'-phosphate; 7,8-Dihydroneopterin 2',3'-cyclic phosphate; 5,6,7,8-Tetrahydromonapterin; 7,8-Dihydromonapterin; 7,8-Dihydroxanthopterin; 7,8-Dihydromonapterin 3'-triphosphate; 4-(beta-D-Ribofuranosyl)phenol 5'-phosphate; (8S)-3',8-Cyclo-7,8-dihydroguanosine 5'-triphosphate; Cytidylyl molybdenum cofactor; Thio-molybdenum cofactor; 6-(1'-Hydroxy-2'-oxopropyl)-tetrahydropterin

[Modules complete in this genome]
Tetrahydrofolate biosynthesis, GTP => THF (M00126)
Molybdenum cofactor biosynthesis, GTP => molybdenum cofactor (M00880)
PreQ1 biosynthesis, GTP => 7-Aminomethyl-7-deazaguanine (M00988)

[Related pathways]
Purine metabolism; Benzoate degradation; Phenylalanine, tyrosine and tryptophan biosynthesis; One carbon pool by folate; Methane metabolism
